One subsystem of EMBL GEMs Clavibacter michiganensis subsp sepedonicus ATCC 33113, a genome-scale metabolic model of Clavibacter michiganensis subsp sepedonicus ATCC 33113: 20 reactions and 21 genes.
The model file names no subsystems; reactions are grouped by the subsystem or pathway that their identifiers have in BiGG, VMH, KEGG or MetaCyc, so a group may be only a fragment of its pathway.

1. Adenylosuccinate synthase, EC 6.3.4.4
   L-Aspartate + GTP + IMP => N6-(1,2-Dicarboxyethyl)-AMP + GDP + 2 H+ + Phosphate  (cytosol)
   Genes: WP_012299455.1

2. Adenylsuccinate lyase, EC 4.3.2.2
   N6-(1,2-Dicarboxyethyl)-AMP <=> AMP + Fumarate  (cytosol)
   Genes: WP_041464778.1

3. Adenylosuccinate lyase, EC 4.3.2.2
   (S)-2-[5-Amino-1-(5-phospho-D-ribosyl)imidazole-4-carboxamido]succinate <=> 5-Amino-1-(5-Phospho-D-ribosyl)imidazole-4-carboxamide + Fumarate  (cytosol)
   Genes: WP_041464778.1

4. Phosphoribosylaminoimidazolecarboxamide formyltransferase, EC 2.1.2.3
   10-Formyltetrahydrofolate + 5-Amino-1-(5-Phospho-D-ribosyl)imidazole-4-carboxamide <=> 5-Formamido-1-(5-phospho-D-ribosyl)imidazole-4-carboxamide + 5,6,7,8-Tetrahydrofolate  (cytosol)
   Genes: WP_012299855.1

5. IMP cyclohydrolase, EC 3.5.4.10
   H2O + IMP <=> 5-Formamido-1-(5-phospho-D-ribosyl)imidazole-4-carboxamide  (cytosol)
   Genes: WP_012299855.1

6. Phosphoribosylglycinamide formyltransferase, EC 2.1.2.2
   10-Formyltetrahydrofolate + N1-(5-Phospho-D-ribosyl)glycinamide <=> N2-Formyl-N1-(5-phospho-D-ribosyl)glycinamide + H+ + 5,6,7,8-Tetrahydrofolate  (cytosol)
   Genes: WP_012299856.1

7. Phosphoribosylformylglycinamidine synthase, EC 6.3.5.3
   ATP + N2-Formyl-N1-(5-phospho-D-ribosyl)glycinamide + L-Glutamine + H2O => ADP + 2-(Formamido)-N1-(5-phospho-D-ribosyl)acetamidine + L-Glutamate + H+ + Phosphate  (cytosol)
   Genes: WP_041464459.1 or (WP_012299547.1 and WP_012299548.1)

8. Phosphoribosylaminoimidazole synthase, EC 6.3.3.1
   ATP + 2-(Formamido)-N1-(5-phospho-D-ribosyl)acetamidine => ADP + 5-amino-1-(5-phospho-D-ribosyl)imidazole + 2 H+ + Phosphate  (cytosol)
   Genes: WP_012298436.1

9. Aspartate carbamoyltransferase, EC 2.1.3.2
   L-Aspartate + Carbamoyl phosphate => N-Carbamoyl-L-aspartate + H+ + Phosphate  (cytosol)
   Genes: WP_012299355.1

10. Dihydroorotase, EC 3.5.2.3
   (S)-Dihydroorotate + H2O <=> N-Carbamoyl-L-aspartate + H+  (cytosol)
   Genes: WP_012299354.1

11. CTP synthase (glutamine), EC 6.3.4.2
   ATP + L-Glutamine + H2O + UTP => ADP + CTP + L-Glutamate + 2 H+ + Phosphate  (cytosol)
   Genes: WP_012298642.1

12. Dihydoorotic acid dehydrogenase (quinone8)
   (S)-Dihydroorotate + Ubiquinone-8 => Orotate + Ubiquinol-8  (cytosol)
   Genes: WP_041464496.1

13. Orotate phosphoribosyltransferase, EC 2.4.2.10
   Orotidine 5'-phosphate + Diphosphate <=> Orotate + 5-Phospho-alpha-D-ribose 1-diphosphate  (cytosol)
   Genes: WP_012297711.1

14. Glutamine phosphoribosyldiphosphate amidotransferase, EC 2.4.2.14
   L-Glutamine + H2O + 5-Phospho-alpha-D-ribose 1-diphosphate => L-Glutamate + Diphosphate + 5-Phospho-beta-D-ribosylamine  (cytosol)
   Genes: WP_012298611.1 or WP_041464430.1

15. Phosphoribosylglycinamide synthase, EC 6.3.4.13
   ATP + Glycine + 5-Phospho-beta-D-ribosylamine <=> ADP + N1-(5-Phospho-D-ribosyl)glycinamide + H+ + Phosphate  (cytosol)
   Genes: WP_012298432.1

16. Dihydroorotic acid (menaquinone-8)
   (S)-Dihydroorotate + Menaquinone 8 => Menaquinol 8 + Orotate  (cytosol)
   Genes: WP_041464496.1

17. IMP dehydrogenase, EC 1.1.1.205
   H2O + IMP + NAD+ => H+ + NADH + Xanthosine 5'-phosphate  (cytosol)
   Genes: WP_012297916.1 or WP_012297979.1

18. GMP synthase, EC 6.3.5.2
   ATP + L-Glutamine + H2O + Xanthosine 5'-phosphate => AMP + L-Glutamate + GMP + 2 H+ + Diphosphate  (cytosol)
   Genes: WP_012297983.1

19. Orotidine-5'-phosphate decarboxylase, EC 4.1.1.23
   H+ + Orotidine 5'-phosphate => CO2 + UMP  (cytosol)
   Genes: WP_041464991.1

20. Phosphoribosylaminoimidazolesuccinocarboxamide synthase, EC 6.3.2.6
   5-amino-1-(5-phospho-D-ribosyl)imidazole-4-carboxylate + L-Aspartate + ATP => (S)-2-[5-Amino-1-(5-phospho-D-ribosyl)imidazole-4-carboxamido]succinate + ADP + H+ + Phosphate  (cytosol)
   Genes: WP_012298431.1

Subsystem: Purine and Pyrimidine Biosynthesis